Pathway: Drug metabolism - cytochrome P450 - Pyrgilauda ruficollis (rufous-necked snowfinch)
KEGG pathway pruf00982
Organism: Pyrgilauda ruficollis (rufous-necked snowfinch) (Eukaryotes > Animals > Birds > Passeriformes)
Derived from the reference map by orthology, which does not show that the pathway is active here.
Class: Metabolism > Xenobiotics biodegradation and metabolism

[Reactions]
* Morphine (BAN) => Morphine-3-glucuronide. Morphine + UDP-glucuronate <=> Morphine-3-glucuronide + UDP (R08262, EC 2.4.1.17). Catalysed by glucuronosyltransferase: 121352642, 121352656, 121360229.
* Morphine (BAN) => Morphine-6-glucuronide. Morphine + UDP-glucuronate <=> Morphine-6-glucuronide + UDP (R08263, EC 2.4.1.17). Catalysed by glucuronosyltransferase: 121352642, 121352656, 121360229.
* Codeine (USP) => Codeine-6-glucuronide. UDP-glucuronate + Codeine <=> UDP + Codeine-6-glucuronide (R08261, EC 2.4.1.17). Catalysed by glucuronosyltransferase: 121352642, 121352656, 121360229.
* Tamoxifen (INN) => Tamoxifen N-oxide. Tamoxifen + Oxygen + NADPH + H+ <=> Tamoxifen N-oxide + NADP+ + H2O (R08266, EC 1.14.13.8). Catalysed by dimethylaniline monooxygenase (N-oxide forming) / hypotaurine monooxygenase: 121359775, 121359841, 121359843, FMO1 (121359846).
* Aldophosphamide => 4-Glutathionyl cyclophosphamide. Aldophosphamide + Glutathione <=> 4-Glutathionyl cyclophosphamide + H2O (R08280, EC 2.5.1.18). Catalysed by glutathione S-transferase: 121358854, 121358857, 121358874, 121358915, 121365000, 121365016, MGST3 (121359762), 121365423, 121365457, GSTO1 (121350301), MGST1 (121362749); prostaglandin-H2 D-isomerase / glutathione transferase: HPGDS (121362601); glutathione S-transferase kappa 1: GSTK1 (121354693).
* Aldophosphamide => Alcophosphamide. Aldophosphamide + NADH + H+ <=> Alcophosphamide + NAD+ (R08281, EC 1.1.1.1). Catalysed by S-(hydroxymethyl)glutathione dehydrogenase / alcohol dehydrogenase: 121362622; alcohol dehydrogenase 1/7: 121362602, 121362613, 121362614.
* Aldophosphamide => Carboxyphosphamide. Aldophosphamide + NAD+ + H2O <=> Carboxyphosphamide + NADH + H+ (R08282, EC 1.2.1.5). Catalysed by aldehyde dehydrogenase (NAD(P)+): 121352333, 121352336.
* Aldophosphamide => Carboxyphosphamide. Aldophosphamide + NADP+ + H2O <=> Carboxyphosphamide + NADPH + H+ (R08283, EC 1.2.1.5). Catalysed by aldehyde dehydrogenase (NAD(P)+): 121352333, 121352336.
* 2-Phenyl-1,3-propanediol monocarbamate => 3-Carbamoyl-2-phenylpropionaldehyde. 2-Phenyl-1,3-propanediol monocarbamate + NAD+ <=> 3-Carbamoyl-2-phenylpropionaldehyde + NADH + H+ (R08306, EC 1.1.1.1). Catalysed by S-(hydroxymethyl)glutathione dehydrogenase / alcohol dehydrogenase: 121362622; alcohol dehydrogenase 1/7: 121362602, 121362613, 121362614.
* 3-Carbamoyl-2-phenylpropionaldehyde => 3-Carbamoyl-2-phenylpropionic acid. 3-Carbamoyl-2-phenylpropionaldehyde + NAD+ + H2O <=> 3-Carbamoyl-2-phenylpropionic acid + NADH + H+ (R08307, EC 1.2.1.5). Catalysed by aldehyde dehydrogenase (NAD(P)+): 121352333, 121352336.
* 4-Hydroxy-5-phenyltetrahydro-1,3-oxazin-2-one => 5-Phenyl-1,3-oxazinane-2,4-dione. 4-Hydroxy-5-phenyltetrahydro-1,3-oxazin-2-one + NAD+ <=> 5-Phenyl-1,3-oxazinane-2,4-dione + NADH + H+ (R08310, EC 1.1.1.1). Catalysed by S-(hydroxymethyl)glutathione dehydrogenase / alcohol dehydrogenase: 121362622; alcohol dehydrogenase 1/7: 121362602, 121362613, 121362614.
* Didemethylcitalopram => Citalopram aldehyde. Didemethylcitalopram + H2O + Oxygen <=> Citalopram aldehyde + Ammonia + Hydrogen peroxide (R08348, EC 1.4.3.4). Catalysed by monoamine oxidase: 121364527, MAOB (121364554).
* Citalopram aldehyde => Citalopram propionic acid. Citalopram aldehyde + H2O + Oxygen <=> Citalopram propionic acid + Hydrogen peroxide (R08349, EC 1.2.3.1). Catalysed by aldehyde oxidase: AOX1 (121356479).
* Demethylcitalopram => Citalopram aldehyde. Demethylcitalopram + Oxygen + H2O <=> Citalopram aldehyde + Methylamine + Hydrogen peroxide (R08347, EC 1.4.3.4). Catalysed by monoamine oxidase: 121364527, MAOB.
* Citalopram (USP/INN) => Citalopram aldehyde. Citalopram + Oxygen + H2O <=> Citalopram aldehyde + Dimethylamine + Hydrogen peroxide (R08346, EC 1.4.3.4). Catalysed by monoamine oxidase: 121364527, MAOB.

[Compounds on the reference map, across all species]
Acrolein; Morphine; Hydroxytamoxifen; Codeine; Chloroacetaldehyde; Carbamazepine; Ifosfamide; Lidocaine; Tamoxifen; Methadone; Valproic acid; Oxcarbazepine; 10-Hydroxycarbazepine; Dihydroxycarbazepine; Carbamazepine-10,11-epoxide; Felbamate; Citalopram; 4-Hydroxycyclophosphamide; 4-Ketocyclophosphamide; Aldophosphamide; Carboxyphosphamide; Phosphoramide mustard; Cyclophosphamide; Levomethadyl acetate; 2,6-Dimethylaniline; 4-Glutathionyl cyclophosphamide; Normorphine; alpha-Hydroxytamoxifen; Tamoxifen N-oxide; N-Desmethyltamoxifen; Endoxifen; N,N-Didesmethyltamoxifen; alpha-Hydroxy-N-desmethyltamoxifen; Dechloroethylcyclophosphamide; Alcophosphamide; Nornitrogen mustard; 4-Hydroxyifosfamide; 4-Ketoifosfamide; 2-Dechloroethylifosfamide; Aldoifosfamide; Carboxyifosfamide; Alcoifosfamide; Isophosphoramide mustard; 3-Hydroxylidocaine; Monoethylglycinexylidide; Glycinexylidide; 4-Hydroxy-2,6-dimethylaniline; 2-Amino-3-methylbenzoate; 3-Hydroxymonoethylglycinexylidide; Norcodeine; Codeine-6-glucuronide; Morphine-6-glucuronide; 2-Hydroxyfelbamate; p-Hydroxyfelbamate; 2-Phenyl-1,3-propanediol monocarbamate; 3-Carbamoyl-2-phenylpropionaldehyde; 3-Carbamoyl-2-phenylpropionic acid; Atropaldehyde; 4-Hydroxy-5-phenyltetrahydro-1,3-oxazin-2-one; 5-Phenyl-1,3-oxazinane-2,4-dione; 2-Hydroxycarbamazepine; 3-Hydroxycarbamazepine; 2,3-Dihydroxycarbamazepine; 2-Hydroxyiminostilbene; 2H-Dibenz[b,f]azepin-2-one; Carbamazepine-o-quinone; Citalopram N-oxide; Demethylcitalopram; Didemethylcitalopram; Citalopram propionic acid; Citalopram aldehyde; Morphine-3-glucuronide; 2-n-Propyl-4-pentenoic acid; 4-Hydroxyvalproic acid; 5-Hydroxyvalproic acid; 3-Hydroxyvalproic acid; 3-Oxovalproic acid; 2-n-Propyl-2-pentenoic acid; 2-n-Propyl-3-pentenoic acid; 2-n-Propyl-4-oxopentanoic acid; 2-Propyl-2,4-pentadienoic acid; 2-Propylsuccinic acid; 2-Propylglutaric acid; 2-Ethylidene-1,5-dimethyl-3,3-diphenylpyrrolidine; 2-Ethyl-5-methyl-3,3-diphenyl-1-pyrroline; L-alpha-Acetyl-N-normethadol; L-alpha-Acetyl-N,N-dinormethadol
